Thyroid hormone biosynthesis in Lepidothrix coronata

Class: Hormone biosynthesis. Proteins placed by automatic annotation (unreviewed entries).

Member: NAD(P)H oxidase (H2O2-forming) (EC 1.6.3.1). Genes: DUOX2 (A0A6J0HF28)
  NADH + O2 + H(+) = H2O2 + NAD(+) [RHEA:11264]
  NADPH + O2 + H(+) = H2O2 + NADP(+) [RHEA:11260]
